Organism: Limnobaculum parvum. Proteins placed by automatic annotation (unreviewed entries).

Sub-pathway: D-glyceraldehyde 3-phosphate and acetaldehyde from 2-deoxy-alpha-D-ribose 1-phosphate
Step 2 of 2: deoxyribose-phosphate aldolase (EC 4.1.2.4). Genes: deoC (HYN51_09355, A0A2Y9TYE5)
  2-deoxy-D-ribose 5-phosphate = D-glyceraldehyde 3-phosphate + acetaldehyde [RHEA:12821]

Pathway: 2-deoxy-D-ribose 1-phosphate degradation (carbohydrate degradation) in Limnobaculum parvum.
